One subsystem of 2740518.4 (emmamglass/ProbioticsAndWomensHealth), a genome-scale metabolic model of Pseudomonas faucium: 7 reactions and 26 genes.
The model file names no subsystems; reactions are grouped by the subsystem or pathway that their identifiers have in BiGG, VMH, KEGG or MetaCyc, so a group may be only a fragment of its pathway.
Gene identifiers with a prefix, such as sjp:SJA_C1, appear to be sequence matches in KEGG and can belong to other species.

1. 4-Glutathionyl Cyclophosphamide Hydrolase, EC 2.5.1.18
   Aldophosphamide + GSH <=> 4-Glutathionyl cyclophosphamide + H2O  (cytosol)
   Genes: sjp:SJA_C1-19860 or ppw:PputW619_1180 or ppg:PputGB1_1469 or rei:IE4771_CH02449 or rsm:CMR15_20106 or pen:PSEEN1519 or paed:G5B38_10000 or calt:Cal6303_0328 or app:CAP2UW1_3233 or pput:L483_00610 or ppun:PP4_38110 or ppun:PP4_20550 or pput:L483_26920 or ppg:PputGB1_2021

2. Demethylcitalopram:Oxygen Oxidoreductase(Deaminating)(Flavin-Containing), EC 1.4.3.4
   Demethylcitalopram + H2O + O2 => Methanamine + Citalopram aldehyde + H2O2  (cytosol)
   Genes: ppuh:B479_24380

3. Citalopram:oxygen oxidoreductase(deaminating)(flavin-containing), EC 1.4.3.4
   Citalopram + H2O + O2 <=> (CH3)2NH + H2O2 + Citalopram aldehyde  (cytosol)
   Genes: ppuh:B479_24380

4. Didemethylcitalopram:Oxygen Oxidoreductase(Deaminating)(Flavin-Containing), EC 1.4.3.4
   Didemethylcitalopram + H2O + O2 => NH3 + H2O2 + Citalopram aldehyde  (cytosol)
   Genes: ppuh:B479_24380

5. 2-phenyl-1,3-propanediol monocarbamate:NAD+ oxidoreductase, EC 1.1.1.1
   2-Phenyl-1,3-propanediol monocarbamate + NAD <=> 3-Carbamoyl-2-phenylpropionaldehyde + NADH + H+  (cytosol)
   Genes: carg:RSJ17_17045 or dar:Daro_1348 or pmos:O165_017245 or ppw:PputW619_2066 or shum:STHU_33500 or msg:MSMEI_6651 or bxe:Bxe_C1266 or rpe:RPE_2019 or cnc:CNE_1c17820 or atu:Atu1595 or bpt:Bpet3517

6. 4-hydroxy-5-phenyltetrahydro-1,3-oxazin-2-one:NAD+ oxidoreductase, EC 1.1.1.1
   4-Hydroxy-5-phenyltetrahydro-1,3-oxazin-2-one + NAD => 5-Phenyl-1,3-oxazinane-2,4-dione + NADH + H+  (cytosol)
   Genes: carg:RSJ17_17045 or dar:Daro_1348 or pmos:O165_017245 or ppw:PputW619_2066 or shum:STHU_33500 or msg:MSMEI_6651 or bxe:Bxe_C1266 or rpe:RPE_2019 or cnc:CNE_1c17820 or atu:Atu1595 or bpt:Bpet3517

7. alcophosphamide:NAD+ oxidoreductase, EC 1.1.1.1
   NADH + H+ + Aldophosphamide <=> Alcophosphamide + NAD  (cytosol)
   Genes: carg:RSJ17_17045 or dar:Daro_1348 or pmos:O165_017245 or ppw:PputW619_2066 or shum:STHU_33500 or msg:MSMEI_6651 or bxe:Bxe_C1266 or rpe:RPE_2019 or cnc:CNE_1c17820 or atu:Atu1595 or bpt:Bpet3517

Subsystem: Drug metabolism - cytochrome P450